Organism: Homo sapiens
Evidence: text mining, prediction, high-throughput screens or automatic expansion of pathway diagrams; not curated as such by hand

Text-mined or predicted regulation:
1. Transcription factors without a cited paper, each regulates transcription of [this gene product]: CBX2, PCGF2, REST [ReMap, DoRothEA confidence D]; CEBPA, CTCF, EGR1, ESR1, HNF4A, PRDM14, SOX2 [PAZAR, DoRothEA confidence D]; CTBP2, SUZ12, TCF12 [ENCODE-proximal]

Intercellular roles and location: intracellular

Target: LHX5
Identifier: Q9H2C1
Protein name: LIM/homeobox protein Lhx5